One subsystem of 9646 (GEMsforTrophicLevels), a genome-scale metabolic model of Ailuropoda melanoleuca: 4 reactions and 2 genes.

1. Pantothenate Kinase, Mitochondrial, EC 2.7.1.33
   ATP + pantothenate => ADP + H+ + D-4-phosphopantothenate  (mitochondria)
   Genes: PANK2
   Evidence: PMID 11479594, 11923312, 12554685

2. Pyrophasphatase (Dephospho Coenzyme A, Extracellular), EC 3.6.1.9
   H2O + dephospho-CoA => AMP + 2 H+ + phosphopantetheine  (extracellular)

3. Phosphatase, Extracellular, EC 3.1.3.-
   H2O + phosphopantetheine => Pi + pantetheine  (extracellular)

4. Phosphopantothenate-Cysteine Ligase, EC 3.1.3.4
   ATP + cysteine + D-4-phosphopantothenate => (R)-4-phosphopantothenoyl-cysteine + AMP + H+ + PPi  (cytosol)
   Genes: PPCS

Subsystem: CoA synthesis